3-deoxy-D-manno-octulosonate biosynthesis in Dysgonomonas gadei ATCC BAA-286

Class: Carbohydrate biosynthesis. Proteins placed by automatic annotation (unreviewed entries).

Sub-pathway: 3-deoxy-D-manno-octulosonate from D-ribulose 5-phosphate
Step 2 of 3: 3-deoxy-8-phosphooctulonate synthase (EC 2.5.1.55). Genes: HMPREF9455_02097 (F5IYD0)
  D-arabinose 5-phosphate + phosphoenolpyruvate + H2O = 3-deoxy-alpha-D-manno-2-octulosonate-8-phosphate + phosphate [RHEA:14053]
